Photosynthesis > photophosphorylation > chlororespiration > NADH dehydrogenase-like (NDH) complex > subcomplex B
Calamus simplicifolius, MapMan bin assignment (PLAZA 5.0)

Identifier: 1.1.8.1.3
Parent bin: Photosynthesis > photophosphorylation > chlororespiration > NADH dehydrogenase-like (NDH) complex
Child terms with annotated genes: Photosynthesis > photophosphorylation > chlororespiration > NADH dehydrogenase-like (NDH) complex > subcomplex B > component PnsB1/NDF1 (2); Photosynthesis > photophosphorylation > chlororespiration > NADH dehydrogenase-like (NDH) complex > subcomplex B > component PnsB2/NDF2 (1); Photosynthesis > photophosphorylation > chlororespiration > NADH dehydrogenase-like (NDH) complex > subcomplex B > component PnsB4/NDF6 (1); Photosynthesis > photophosphorylation > chlororespiration > NADH dehydrogenase-like (NDH) complex > subcomplex B > component PnsB5/NDH18 (1)

Photosynthesis > photophosphorylation > chlororespiration > NADH dehydrogenase-like (NDH) complex > subcomplex B > component PnsB1/NDF1 (2):
CALSI_Maker00044129, CALSI_Maker00044191

Photosynthesis > photophosphorylation > chlororespiration > NADH dehydrogenase-like (NDH) complex > subcomplex B > component PnsB2/NDF2 (1):
CALSI_Maker00019699

Photosynthesis > photophosphorylation > chlororespiration > NADH dehydrogenase-like (NDH) complex > subcomplex B > component PnsB4/NDF6 (1):
CALSI_Maker00015168

Photosynthesis > photophosphorylation > chlororespiration > NADH dehydrogenase-like (NDH) complex > subcomplex B > component PnsB5/NDH18 (1):
CALSI_Maker00017219
